Aromatic Compound degradation in Acinetobacter bohemicus ANC 3994
Subsystem of EMBL GEMs Acinetobacter bohemicus ANC 3994, a genome-scale metabolic model of Acinetobacter bohemicus ANC 3994. It holds 7 reactions and 4 genes.
The model file names no subsystems; reactions are grouped by the subsystem or pathway that their identifiers have in BiGG, VMH, KEGG or MetaCyc, so a group may be only a fragment of its pathway.

reaction | equation | compartment | EC | gene rule | PMID
BSCT: Benzoylsuccinyl-CoA thiolase | CoA + 4 H+ + O-Succinylbenzoyl-CoA ⇌ Succinyl-CoA + Benzoyl-CoA | cytosol | - | - | -
SUCBZT1: Succinyl:benzoate CoA transferase | 4 H+ + Succinyl-CoA + Benzoate ⇌ Succinate + Benzoyl-CoA | cytosol | - | - | -
BZALDH: Benzyl alcohol dehydrogenase | NAD+ + Benzyl alcohol ⇌ H+ + NADH + Benzaldehyde | cytosol | 1.1.1.90 | WP_004648124.1 | -
BZDH: Benzaldehyde dehydrogenase | H2O + NAD+ + Benzaldehyde → 2 H+ + NADH + Benzoate | cytosol | 1.2.1.29 | WP_004648123.1 | -
CREStex: P-cresol transport vis diffusion (extra-organism to periplasm) | P-Cresol [periplasm] ⇌ P-Cresol [extracellular space] | several | - | WP_004651089.1 | -
PCMEH2pp: P-cresol methylhydroxylase (membrane bound, enzyme) | H2O + P-Cresol + 2 Periplasmic cytochromes c type oxidized → 2 H+ + 4-Hydroxy-benzyl alcohol + 2 Periplasmic cytochromes c type - reduced | periplasm | - | - | -
VNDH_2: VNDH 2 | H2O + NAD+ + 4-Hydroxybenzaldehyde → 4-Hydroxybenzoate + 2 H+ + NADH | cytosol | 1.2.1.64 | WP_004651129.1 | -